Organism: Parafrankia soli. Proteins placed by automatic annotation (unreviewed entries).

Sub-pathway: CDP-diacylglycerol from sn-glycerol 3-phosphate
Step 3 of 3: phosphatidate cytidylyltransferase (EC 2.7.7.41). Genes: BBK14_12360 (A0A1S1R0G4)
  a 1,2-diacyl-sn-glycero-3-phosphate + CTP + H(+) = a CDP-1,2-diacyl-sn-glycerol + diphosphate [RHEA:16229]

Pathway: CDP-diacylglycerol biosynthesis (phospholipid metabolism) in Parafrankia soli.
